MapMan bin: Lipid metabolism > glycerolipid metabolism > glycerolipid degradation > phospholipase activities > phospholipase A1 activities
Species: Marchantia polymorpha
Database: MapMan bin assignment (MapMan store resource 538)
Identifier: 5.2.10.2.1
Parent bin: Lipid metabolism > glycerolipid metabolism > glycerolipid degradation > phospholipase activities
Child terms with annotated genes: Lipid metabolism > glycerolipid metabolism > glycerolipid degradation > phospholipase activities > phospholipase A1 activities > phospholipase A1 (PC-PLA1) (5); Lipid metabolism > glycerolipid metabolism > glycerolipid degradation > phospholipase activities > phospholipase A1 activities > phospholipase A1 (PA-PLA1) (1); Lipid metabolism > glycerolipid metabolism > glycerolipid degradation > phospholipase activities > phospholipase A1 activities > phosphatidylglycerol lipase (PLIP1) (1)

Lipid metabolism > glycerolipid metabolism > glycerolipid degradation > phospholipase activities > phospholipase A1 activities > phospholipase A1 (PC-PLA1) (5):
mapoly0011s0072, mapoly0047s0068, mapoly0081s0016, mapoly0083s0027, mapoly0191s0003

Lipid metabolism > glycerolipid metabolism > glycerolipid degradation > phospholipase activities > phospholipase A1 activities > phospholipase A1 (PA-PLA1) (1):
mapoly0151s0040

Lipid metabolism > glycerolipid metabolism > glycerolipid degradation > phospholipase activities > phospholipase A1 activities > phosphatidylglycerol lipase (PLIP1) (1):
mapoly0043s0139
